MapMan bin: RNA processing > RNA surveillance > exosome complex > EXO9 core complex > component RRP45
Species: Pisum sativum
Database: MapMan bin assignment (PLAZA 5.0)
Identifier: 16.4.1.1.5
Parent bin: RNA processing > RNA surveillance > exosome complex > EXO9 core complex

Genes assigned to this bin (1):
- Psat1g189640
